Organism: Micromonospora auratinigra. Proteins placed by automatic annotation (unreviewed entries).

Sub-pathway: (S)-dihydroorotate from bicarbonate
Step 1 of 3: carbamoyl-phosphate synthase (glutamine-hydrolyzing) (EC 6.3.5.5); glutaminase (EC 3.5.1.2). Genes: carA (GA0070611_0530, A0A1A8Z3I4)
  hydrogencarbonate + L-glutamine + 2 ATP + H2O = carbamoyl phosphate + L-glutamate + 2 ADP + phosphate + 2 H(+) [RHEA:18633]
  L-glutamine + H2O = L-glutamate + NH4(+) [RHEA:15889]
Step 1 of 3: carbamoyl-phosphate synthase (glutamine-hydrolyzing) (EC 6.3.5.5); carbamoyl-phosphate synthase (ammonia) (EC 6.3.4.16). Genes: carB (GA0070611_0531, A0A1A8Z3J7)
  hydrogencarbonate + L-glutamine + 2 ATP + H2O = carbamoyl phosphate + L-glutamate + 2 ADP + phosphate + 2 H(+) [RHEA:18633]
  hydrogencarbonate + NH4(+) + 2 ATP = carbamoyl phosphate + 2 ADP + phosphate + 2 H(+) [RHEA:18029]
Step 2 of 3: aspartate carbamoyltransferase (EC 2.1.3.2). Genes: pyrB (GA0070611_0528, A0A1A8Z3H9)
  carbamoyl phosphate + L-aspartate = N-carbamoyl-L-aspartate + phosphate + H(+) [RHEA:20013]
Step 3 of 3: dihydroorotase (EC 3.5.2.3). Genes: pyrC (GA0070611_0529, A0A1A8Z3M4)
  (S)-dihydroorotate + H2O = N-carbamoyl-L-aspartate + H(+) [RHEA:24296]

Sub-pathway: orotate from (S)-dihydroorotate (quinone route)
Step 1 of 1: dihydroorotate dehydrogenase (quinone) (EC 1.3.5.2). Genes: pyrD (GA0070611_0532, A0A1A8Z3I9)
  (S)-dihydroorotate + a quinone = orotate + a quinol [RHEA:30187]

Sub-pathway: UMP from orotate
Step 1 of 2: orotate phosphoribosyltransferase (EC 2.4.2.10). Genes: pyrE (GA0070611_3053, A0A1A8ZN24), pyrE (GA0070611_4692, A0A1A9A200)
  orotidine 5'-phosphate + diphosphate = orotate + 5-phospho-alpha-D-ribose 1-diphosphate [RHEA:10380]
Step 2 of 2: orotidine-5'-phosphate decarboxylase (EC 4.1.1.23). Genes: pyrF (GA0070611_0534, A0A1A8Z3J5)
  orotidine 5'-phosphate + H(+) = UMP + CO2 [RHEA:11596]

Pathway: UMP biosynthesis via de novo pathway (pyrimidine metabolism) in Micromonospora auratinigra.
